A KEGG organism pathway
Organism: Hahella aquimaris (Prokaryotes > Bacteria > other Gammaproteobacteria > Hahella)
The steps and any description are KEGG's general ones. This genome's genes are matched to them by orthology.

## Reaction sequence 1
1. L-Aspartate => 4-Phospho-L-aspartate. ATP + L-Aspartate <=> ADP + 4-Phospho-L-aspartate (R00480, EC 2.7.2.4). Catalysed by aspartate kinase: O5O45_01895.
2. 4-Phospho-L-aspartate => L-Aspartate 4-semialdehyde. L-Aspartate 4-semialdehyde + Orthophosphate + NADP+ <=> 4-Phospho-L-aspartate + NADPH + H+ (R02291, EC 1.2.1.11). Catalysed by aspartate-semialdehyde dehydrogenase: asd (O5O45_06095).
3. L-Aspartate 4-semialdehyde => (2S,4S)-4-Hydroxy-2,3,4,5-tetrahydrodipicolinate. L-Aspartate 4-semialdehyde + Pyruvate <=> (2S,4S)-4-Hydroxy-2,3,4,5-tetrahydrodipicolinate + H2O (R10147, EC 4.3.3.7). Catalysed by 4-hydroxy-tetrahydrodipicolinate synthase: dapA (O5O45_30070), dapA (O5O45_03230), dapA (O5O45_11640).
4. (2S,4S)-4-Hydroxy-2,3,4,5-tetrahydrodipicolinate => 2,3,4,5-Tetrahydrodipicolinate. 2,3,4,5-Tetrahydrodipicolinate + NAD+ + H2O <=> (2S,4S)-4-Hydroxy-2,3,4,5-tetrahydrodipicolinate + NADH + H+ (R04198, EC 1.17.1.8). Catalysed by 4-hydroxy-tetrahydrodipicolinate reductase: dapB (O5O45_20275). Alternatively: 2,3,4,5-Tetrahydrodipicolinate + NADP+ + H2O <=> (2S,4S)-4-Hydroxy-2,3,4,5-tetrahydrodipicolinate + NADPH + H+ (R04199, EC 1.17.1.8). Catalysed by 4-hydroxy-tetrahydrodipicolinate reductase: dapB.
5. 2,3,4,5-Tetrahydrodipicolinate => N-Succinyl-2-L-amino-6-oxoheptanedioate. Succinyl-CoA + 2,3,4,5-Tetrahydrodipicolinate + H2O <=> CoA + N-Succinyl-2-L-amino-6-oxoheptanedioate (R04365, EC 2.3.1.117). Catalysed by 2,3,4,5-tetrahydropyridine-2,6-dicarboxylate N-succinyltransferase: dapD (O5O45_01655).
6. N-Succinyl-2-L-amino-6-oxoheptanedioate <=> N-Succinyl-LL-2,6-diaminoheptanedioate. N-Succinyl-LL-2,6-diaminoheptanedioate + 2-Oxoglutarate <=> N-Succinyl-2-L-amino-6-oxoheptanedioate + L-Glutamate (R04475, EC 2.6.1.17). Catalysed by acetylornithine/N-succinyldiaminopimelate aminotransferase: O5O45_17550; N-succinyldiaminopimelate aminotransferase: dapC (O5O45_01665).
7. N-Succinyl-LL-2,6-diaminoheptanedioate => LL-2,6-Diaminoheptanedioate. N-Succinyl-LL-2,6-diaminoheptanedioate + H2O <=> Succinate + LL-2,6-Diaminoheptanedioate (R02734, EC 3.5.1.18). Catalysed by succinyl-diaminopimelate desuccinylase: dapE (O5O45_01650).
8. LL-2,6-Diaminoheptanedioate <=> meso-2,6-Diaminoheptanedioate (R02735, EC 5.1.1.7). Catalysed by diaminopimelate epimerase: O5O45_09220, dapF (O5O45_23970).
9. meso-2,6-Diaminoheptanedioate => L-Lysine. meso-2,6-Diaminoheptanedioate <=> L-Lysine + CO2 (R00451, EC 4.1.1.20). Catalysed by diaminopimelate decarboxylase: O5O45_09010, lysA (O5O45_23975).

## Further reactions
- meso-2,6-Diaminoheptanedioate => UDP-N-acetylmuramoyl-L-alanyl-gamma-D-glutamyl-meso-2,6-diaminopimelate. ATP + UDP-N-acetylmuramoyl-L-alanyl-D-glutamate + meso-2,6-Diaminoheptanedioate <=> ADP + Orthophosphate + UDP-N-acetylmuramoyl-L-alanyl-gamma-D-glutamyl-meso-2,6-diaminopimelate (R02788, EC 6.3.2.13). Catalysed by UDP-N-acetylmuramoyl-L-alanyl-D-glutamate--2,6-diaminopimelate ligase: O5O45_30750.
- UDP-N-acetylmuramoyl-L-alanyl-gamma-D-glutamyl-meso-2,6-diaminopimelate => UDP-N-acetylmuramoyl-L-alanyl-D-glutamyl-6-carboxy-L-lysyl-D-alanyl-D-alanine. ATP + UDP-N-acetylmuramoyl-L-alanyl-gamma-D-glutamyl-meso-2,6-diaminopimelate + D-Alanyl-D-alanine <=> ADP + Orthophosphate + UDP-N-acetylmuramoyl-L-alanyl-D-glutamyl-6-carboxy-L-lysyl-D-alanyl-D-alanine (R04617, EC 6.3.2.10). Catalysed by UDP-N-acetylmuramoyl-tripeptide--D-alanyl-D-alanine ligase: murF (O5O45_30755).
- L-Homoserine <=> L-Aspartate 4-semialdehyde. L-Homoserine + NAD+ <=> L-Aspartate 4-semialdehyde + NADH + H+ (R01773, EC 1.1.1.3). Catalysed by homoserine dehydrogenase: O5O45_17475.
- L-Homoserine <=> L-Aspartate 4-semialdehyde. L-Homoserine + NADP+ <=> L-Aspartate 4-semialdehyde + NADPH + H+ (R01775, EC 1.1.1.3). Catalysed by homoserine dehydrogenase: O5O45_17475.

Name of this pathway: Lysine biosynthesis - Hahella aquimaris
KEGG pathway hahh00300
Class: Metabolism > Amino acid metabolism

## Modules complete in this genome
- Lysine biosynthesis, succinyl-DAP pathway, aspartate => lysine (M00016)
